Polycyclic aromatic hydrocarbon degradation - Actinoplanes sichuanensis
KEGG pathway asic00624
Organism: Actinoplanes sichuanensis (Prokaryotes > Bacteria > Actinomycetota > Actinoplanes)
Genes are placed on KEGG's reference pathway by orthology. The organism may not use every step.
Class: Metabolism > Xenobiotics biodegradation and metabolism

Reactions
3,4-Dihydroxybenzoate => 3-Carboxy-cis,cis-muconate. 3,4-Dihydroxybenzoate + Oxygen <=> 3-Carboxy-cis,cis-muconate (R01631, EC 1.13.11.3). Catalysed by protocatechuate 3,4-dioxygenase, alpha subunit: pcaG (Q0Z83_059650); protocatechuate 3,4-dioxygenase, beta subunit: pcaH (Q0Z83_059660).
3,4-Dihydroxybenzoate => 4-Carboxy-2-hydroxymuconate semialdehyde. 3,4-Dihydroxybenzoate + Oxygen <=> 4-Carboxy-2-hydroxymuconate semialdehyde (R01632, EC 1.13.11.8). Catalysed by protocatechuate 4,5-dioxygenase, beta chain: Q0Z83_016290.
